DTTP biosynthesis in Dysosmobacter welbionis

Class: Pyrimidine metabolism. Proteins placed by automatic annotation (unreviewed entries).

Member: thymidylate synthase (EC 2.1.1.45); dihydrofolate reductase (EC 1.5.1.3). Genes: thyA (EIO64_13125, A0A4D7AR78)
  dUMP + (6R)-5,10-methylene-5,6,7,8-tetrahydrofolate = 7,8-dihydrofolate + dTMP [RHEA:12104]
  (6S)-5,6,7,8-tetrahydrofolate + NADP(+) = 7,8-dihydrofolate + NADPH + H(+) [RHEA:15009]
